Target: Rps6ka5
Organism: Rattus norvegicus (translated from human by orthology)
Evidence: text mining, prediction, high-throughput screens or automatic expansion of pathway diagrams; not curated as such by hand
Identifier: D3ZY17

Text-mined or predicted regulation:
Phosphorylation at Ser329 by Tnf [REACH, Sparser; PMID 24705157, 33732337]; Adam17 [Sparser; PMID 24705157]; Mapk11 [Reactome]